Organism: Amycolatopsis sulphurea. Proteins placed by automatic annotation (unreviewed entries).

Sub-pathway: L-tryptophan from chorismate
Step 1 of 5: anthranilate synthase (EC 4.1.3.27). Genes: trpE (ATK36_1468, A0A2A9F5P6)
  chorismate + L-glutamine = anthranilate + pyruvate + L-glutamate + H(+) [RHEA:21732]
Step 2 of 5: anthranilate phosphoribosyltransferase (EC 2.4.2.18). Genes: trpD (ATK36_1535, A0A2A9F7N6)
  N-(5-phospho-beta-D-ribosyl)anthranilate + diphosphate = 5-phospho-alpha-D-ribose 1-diphosphate + anthranilate [RHEA:11768]
Step 4 of 5: indole-3-glycerol-phosphate synthase (EC 4.1.1.48). Genes: trpC (ATK36_1466, A0A2A9F6Q1)
  1-(2-carboxyphenylamino)-1-deoxy-D-ribulose 5-phosphate + H(+) = (1S,2R)-1-C-(indol-3-yl)glycerol 3-phosphate + CO2 + H2O [RHEA:23476]
Step 5 of 5: tryptophan synthase (EC 4.2.1.20). Genes: trpA (ATK36_1464, A0A2A9F586), trpB (ATK36_1465, A0A2A9F7S7)
  (1S,2R)-1-C-(indol-3-yl)glycerol 3-phosphate + L-serine = D-glyceraldehyde 3-phosphate + L-tryptophan + H2O [RHEA:10532]

Pathway: L-tryptophan biosynthesis (amino-acid biosynthesis) in Amycolatopsis sulphurea.
